Asparagine biosynthesis in Allobaculum mucilyticum 128

Genome GCF_022701195.1 (Erysipelotrichia); 2 of 2 orthologous groups present.

- AsnA, Asparagine synthetase A (COG2502; EC 6.3.1.1): KWG62_RS08615 (WP_230226711.1, 335 aa)
- AsnB, Asparagine synthetase B (glutamine-hydrolyzing) (COG0367; EC 6.3.5.4): KWG62_RS00105 (WP_230225581.1, 527 aa)
